# Styrene degradation - Streptomyces hygroscopicus subsp. jinggangensis TL01
KEGG pathway sho00643
Organism: Streptomyces hygroscopicus subsp. jinggangensis TL01 (Prokaryotes > Bacteria > Actinomycetota > Streptomyces)
Projected from a reference pathway through KEGG orthologs, so not all of it need apply to this organism.
Class: Metabolism > Xenobiotics biodegradation and metabolism

[Reactions]
  Homogentisate => 4-Maleylacetoacetate. Homogentisate + Oxygen <=> 4-Maleylacetoacetate (R02519, EC 1.13.11.5). Catalysed by homogentisate 1,2-dioxygenase: SHJGH_2927.
  4-Fumarylacetoacetate => Fumarate + Acetoacetate. Acetoacetate + Fumarate <=> 4-Fumarylacetoacetate + H2O (R01364, EC 3.7.1.2). Catalysed by fumarylacetoacetase: SHJGH_5482.
  Acrylonitrile => Acrylamide. Acrylamide <=> Acrylonitrile + H2O (R05379, EC 4.2.1.84). Catalysed by nitrile hydratase subunit alpha: SHJGH_0665.
  Acrylamide => Acrylic acid. Acrylic acid + Ammonia <=> Acrylamide + H2O (R05551, EC 3.5.1.4). Catalysed by amidase: SHJGH_7609, SHJGH_7665.
  Phenylacetonitrile => 2-Phenylacetamide. Phenylacetonitrile + H2O <=> 2-Phenylacetamide (R07854, EC 4.2.1.84). Catalysed by nitrile hydratase subunit alpha: SHJGH_0665.
  2-Phenylacetamide => Phenylacetic acid. 2-Phenylacetamide + H2O <=> Phenylacetic acid + Ammonia (R02540, EC 3.5.1.4). Catalysed by amidase: SHJGH_7609, SHJGH_7665.
